Folate biosynthesis - Pseudodesulfovibrio profundus
KEGG pathway pprf00790
Organism: Pseudodesulfovibrio profundus (Prokaryotes > Bacteria > Thermodesulfobacteriota > Pseudodesulfovibrio)
Derived from the reference map by orthology, which does not show that the pathway is active here.
Class: Metabolism > Metabolism of cofactors and vitamins

Reactions:
* GTP => Formamidopyrimidine nucleoside triphosphate. GTP + H2O <=> Formamidopyrimidine nucleoside triphosphate (R00428, EC 3.5.4.16). Catalysed by GTP cyclohydrolase IB: folE (DPRO_0759).
* Formamidopyrimidine nucleoside triphosphate => 2,5-Diaminopyrimidine nucleoside triphosphate. Formamidopyrimidine nucleoside triphosphate + H2O <=> 2,5-Diaminopyrimidine nucleoside triphosphate + Formate (R05046, EC 3.5.4.16). Catalysed by GTP cyclohydrolase IB: folE.
* 2,5-Diaminopyrimidine nucleoside triphosphate <=> 2,5-Diamino-6-(5'-triphosphoryl-3',4'-trihydroxy-2'-oxopentyl)-amino-4-oxopyrimidine (R05048, EC 3.5.4.16). Catalysed by GTP cyclohydrolase IB: folE.
* 2,5-Diamino-6-(5'-triphosphoryl-3',4'-trihydroxy-2'-oxopentyl)-amino-4-oxopyrimidine => 7,8-Dihydroneopterin 3'-triphosphate. 7,8-Dihydroneopterin 3'-triphosphate + H2O <=> 2,5-Diamino-6-(5'-triphosphoryl-3',4'-trihydroxy-2'-oxopentyl)-amino-4-oxopyrimidine (R04639, EC 3.5.4.16). Catalysed by GTP cyclohydrolase IB: folE.
* 6-(Hydroxymethyl)-7,8-dihydropterin => 6-Hydroxymethyl-7,8-dihydropterin diphosphate. ATP + 6-(Hydroxymethyl)-7,8-dihydropterin <=> AMP + 6-Hydroxymethyl-7,8-dihydropterin diphosphate (R03503, EC 2.7.6.3). Catalysed by 2-amino-4-hydroxy-6-hydroxymethyldihydropteridine diphosphokinase: DPRO_0413.
* 6-(Hydroxymethyl)-7,8-dihydropterin => Dihydropteroate. 6-(Hydroxymethyl)-7,8-dihydropterin + 4-Aminobenzoate <=> Dihydropteroate + H2O (R03066, EC 2.5.1.15). Catalysed by dihydropteroate synthase: folP (DPRO_1189).
* 6-Hydroxymethyl-7,8-dihydropterin diphosphate => Dihydropteroate. 6-Hydroxymethyl-7,8-dihydropterin diphosphate + 4-Aminobenzoate <=> Diphosphate + Dihydropteroate (R03067, EC 2.5.1.15). Catalysed by dihydropteroate synthase: folP.
* Dihydropteroate => Dihydrofolate. ATP + Dihydropteroate + L-Glutamate <=> ADP + Orthophosphate + Dihydrofolate (R02237, EC 6.3.2.12, 6.3.2.17). Catalysed by dihydrofolate synthase / folylpolyglutamate synthase: DPRO_3757.
* GTP => 2,5-Diamino-6-(5-phospho-D-ribosylamino)pyrimidin-4(3H)-one. GTP + 4 H2O <=> Formate + 2,5-Diamino-6-(5-phospho-D-ribosylamino)pyrimidin-4(3H)-one + 2 Orthophosphate (R00425, EC 3.5.4.25). Catalysed by 3,4-dihydroxy 2-butanone 4-phosphate synthase / GTP cyclohydrolase II: ribBA (DPRO_2605).
* 7,8-Dihydroneopterin 3'-triphosphate => 6-Carboxy-5,6,7,8-tetrahydropterin. 7,8-Dihydroneopterin 3'-triphosphate + H2O <=> 6-Carboxy-5,6,7,8-tetrahydropterin + Acetaldehyde + Triphosphate (R09959, EC 4.1.2.50). Catalysed by 6-pyruvoyltetrahydropterin/6-carboxytetrahydropterin synthase: DPRO_1493.
* 7,8-Dihydroneopterin 3'-triphosphate => 6-Pyruvoyltetrahydropterin. 7,8-Dihydroneopterin 3'-triphosphate <=> 6-Pyruvoyltetrahydropterin + Triphosphate (R04286, EC 4.2.3.12). Catalysed by 6-pyruvoyltetrahydropterin/6-carboxytetrahydropterin synthase: DPRO_1493.
* GTP => (8S)-3',8-Cyclo-7,8-dihydroguanosine 5'-triphosphate. GTP + S-Adenosyl-L-methionine + Reduced acceptor <=> (8S)-3',8-Cyclo-7,8-dihydroguanosine 5'-triphosphate + 5'-Deoxyadenosine + L-Methionine + Acceptor (R09394, EC 4.1.99.22). Catalysed by GTP 3',8-cyclase: moaA (DPRO_2813).
* (8S)-3',8-Cyclo-7,8-dihydroguanosine 5'-triphosphate => Precursor Z. (8S)-3',8-Cyclo-7,8-dihydroguanosine 5'-triphosphate + H2O <=> Precursor Z + Diphosphate (R11372, EC 4.6.1.17). Catalysed by cyclic pyranopterin monophosphate synthase: moaC (DPRO_0216).
* Adenylated molybdopterin => Molybdoenzyme molybdenum cofactor. Adenylated molybdopterin + Molybdate <=> Molybdoenzyme molybdenum cofactor + AMP + H2O (R09735, EC 2.10.1.1). Catalysed by molybdopterin molybdotransferase: DPRO_2275, DPRO_3102, DPRO_3768.
* 4-(beta-D-Ribofuranosyl)aniline 5'-phosphate + 6-Hydroxymethyl-7,8-dihydropterin diphosphate => N-[(7,8-Dihydropterin-6-yl)methyl]-4-(beta-D-ribofuranosyl)aniline 5'-phosphate. 6-Hydroxymethyl-7,8-dihydropterin diphosphate + 4-(beta-D-Ribofuranosyl)aniline 5'-phosphate <=> N-[(7,8-Dihydropterin-6-yl)methyl]-4-(beta-D-ribofuranosyl)aniline 5'-phosphate + Diphosphate (R10339, EC 2.5.1.105). Catalysed by 7,8-dihydropterin-6-yl-methyl-4-(beta-D-ribofuranosyl)aminobenzene 5'-phosphate synthase: DPRO_2171.
* Tetrahydrofolate <=> THF-L-glutamate. ATP + Tetrahydrofolate + L-Glutamate <=> ADP + Orthophosphate + THF-L-glutamate (R00942, EC 6.3.2.17). Catalysed by dihydrofolate synthase / folylpolyglutamate synthase: DPRO_3757.
* Molybdoenzyme molybdenum cofactor => Guanylyl molybdenum cofactor. Molybdoenzyme molybdenum cofactor + GTP <=> Guanylyl molybdenum cofactor + Diphosphate (R11581, EC 2.7.7.77). Catalysed by molybdenum cofactor guanylyltransferase: mobA (DPRO_2360).
* Molybdoenzyme molybdenum cofactor => Cytidylyl molybdenum cofactor. Molybdoenzyme molybdenum cofactor + CTP <=> Cytidylyl molybdenum cofactor + Diphosphate (R11582, EC 2.7.7.76). Catalysed by molybdenum cofactor cytidylyltransferase: DPRO_1027, DPRO_3484.
* Chorismate => 4-Amino-4-deoxychorismate. Chorismate + L-Glutamine <=> 4-Amino-4-deoxychorismate + L-Glutamate (R01716, EC 2.6.1.85). Catalysed by para-aminobenzoate synthetase component II: trpG (DPRO_1793); para-aminobenzoate synthetase component I: DPRO_1792.
* 4-Amino-4-deoxychorismate => 4-Aminobenzoate. 4-Amino-4-deoxychorismate <=> 4-Aminobenzoate + Pyruvate (R05553, EC 4.1.3.38). Catalysed by 4-amino-4-deoxychorismate lyase: DPRO_1791.
* THF-polyglutamate <=> THF-polyglutamate. ATP + THF-polyglutamate(n) + L-Glutamate <=> ADP + Orthophosphate + THF-polyglutamate(n+1) (R04241, EC 6.3.2.17). Catalysed by dihydrofolate synthase / folylpolyglutamate synthase: DPRO_3757.
